# Carbohydrate metabolism > starch metabolism > biosynthesis > ISA1-ISA2 isoamylase-type starch debranching complex > component ISA2

Organism: Calamus simplicifolius
Source: MapMan bin assignment (PLAZA 5.0)

Genes assigned to this bin (1):
- CALSI_Maker00031610

Identifier: 3.2.2.6.2
Parent bin: Carbohydrate metabolism > starch metabolism > biosynthesis > ISA1-ISA2 isoamylase-type starch debranching complex
